Organism: Mesocricetus auratus. Proteins placed by automatic annotation (unreviewed entries).

Sub-pathway: creatine from L-arginine and glycine
Step 1 of 2: glycine amidinotransferase (EC 2.1.4.1). Genes: Gatm (A0A1U7Q4K4)
  L-arginine + glycine = guanidinoacetate + L-ornithine [RHEA:13201]
  beta-alanine + L-arginine = 3-guanidinopropanoate + L-ornithine [RHEA:75943]
  4-aminobutanoate + L-arginine = 4-guanidinobutanoate + L-ornithine [RHEA:75939]
  taurine + L-arginine = taurocyamine + L-ornithine [RHEA:75947]
Step 1 of 2: glycine amidinotransferase (EC 2.1.4.1). Genes: Q6IU03
  L-arginine + glycine = guanidinoacetate + L-ornithine [RHEA:13201]
  taurine + L-arginine = taurocyamine + L-ornithine [RHEA:75947]
  4-aminobutanoate + L-arginine = 4-guanidinobutanoate + L-ornithine [RHEA:75939]
  beta-alanine + L-arginine = 3-guanidinopropanoate + L-ornithine [RHEA:75943]
Step 2 of 2: guanidinoacetate N-methyltransferase (EC 2.1.1.2). Genes: Gamt (A0A1U7R8J7)
  guanidinoacetate + S-adenosyl-L-methionine = creatine + S-adenosyl-L-homocysteine + H(+) [RHEA:10656]

Pathway: creatine biosynthesis (amine and polyamine biosynthesis) in Mesocricetus auratus.
